Triacylglycerol biosynthesis in Planotetraspora silvatica

Class: Glycerolipid metabolism. Proteins placed by automatic annotation (unreviewed entries).

Member: diacylglycerol O-acyltransferase (EC 2.3.1.20). Genes: Psi02_48840 (A0A8J3UPS4), Psi02_70190 (A0A8J3V5W5)
  an acyl-CoA + a 1,2-diacyl-sn-glycerol = a triacyl-sn-glycerol + CoA [RHEA:10868]
